Organism: Anthoceros agrestis
Source: MapMan bin assignment (PLAZA 5.0)

CAF1 complex (4):
AagrBONN_evm.TU.Sc2ySwM_117.3371, AagrBONN_evm.TU.Sc2ySwM_228.219, AagrBONN_evm.TU.Sc2ySwM_344.4907, AagrBONN_evm.TU.Sc2ySwM_228.2157

FACT complex (9):
AagrBONN_evm.TU.Sc2ySwM_362.1279, AagrBONN_evm.TU.Sc2ySwM_344.789, AagrBONN_evm.TU.Sc2ySwM_368.1076, AagrBONN_evm.TU.Sc2ySwM_362.1417, AagrBONN_evm.TU.Sc2ySwM_228.1788, AagrBONN_evm.TU.Sc2ySwM_344.791, AagrBONN_evm.TU.Sc2ySwM_344.788, AagrBONN_evm.TU.Sc2ySwM_362.308, AagrBONN_evm.TU.Sc2ySwM_362.309

HIRA complex (3):
AagrBONN_evm.TU.Sc2ySwM_228.5081, AagrBONN_evm.TU.Sc2ySwM_344.3402__3403, AagrBONN_evm.TU.Sc2ySwM_344.875

Subgroup 4 (1):
AagrBONN_evm.TU.Sc2ySwM_228.4759

Subgroup 5 (1):
AagrBONN_evm.TU.Sc2ySwM_117.4072

Subgroup 6 (1):
AagrBONN_evm.TU.Sc2ySwM_228.3766

MapMan bin: Chromatin organisation > histone chaperone activities
Identifier: 12.2
Parent bin: Chromatin organisation
Child terms with annotated genes: Chromatin organisation > histone chaperone activities > CAF1 histone chaperone complex (4); Chromatin organisation > histone chaperone activities > FACT histone chaperone complex (9); Chromatin organisation > histone chaperone activities > HIRA histone chaperone complex (3); Chromatin organisation > histone chaperone activities > histone chaperone (NASP) (1); Chromatin organisation > histone chaperone activities > histone chaperone (NAP) (1); Chromatin organisation > histone chaperone activities > histone chaperone (NRP) (1)
